Pathway: Asthma - Lagenorhynchus albirostris (white-beaked dolphin)
KEGG pathway lalb05310
Organism: Lagenorhynchus albirostris (white-beaked dolphin) (Eukaryotes > Animals > Mammals > Artiodactyla)
Genes are placed on KEGG's reference pathway by orthology. The organism may not use every step.
Class: Human Diseases > Immune disease

Asthma is a complex syndrome with many clinical phenotypes in both adults and children. Its major characteristics include a variable degree of airflow obstruction, bronchial hyperresponsiveness, and airway inflammation. Inhaled allergens encounter antigen presenting cells (APC) that line the airway. Upon recognition of the antigen and activation by APC, naive T cells differentiate into TH2 cells. Activated TH2 stimulate the formation of IgE by B cells. IgE molecules bind to IgE receptors located on mast cells. The crosslinking of mast-cell-bound IgE by allergens leads to the release of biologically active mediators (histamine, leukotrienes) by means of degranulation and, so, to the immediate symptoms of allergy. Mast cells also release chemotactic factors that contribute to the recruitment of inflammatory cells, particularly eosinophils, whose proliferation and differentiation from bone marrow progenitors is promoted by IL-5. The activation of eosinophils leads to release of toxic granules and oxygen free radicals that lead to tissue damage and promote the development of chronic inflammation.

Interactions and regulation (reference wiring, genes placed by orthology)
* Key: -> activation, -| inhibition, => induced expression, =| repressed expression, --- binding, -+- dissociation, ..> indirect effect, -/- lost interaction, ... state change.
* CD40LG -> CD40

Genes
* TNF (132528203): tumor necrosis factor superfamily, member 2 [K03156]
* CD40 (132504926): tumor necrosis factor receptor superfamily member 5 [K03160]
* CD40LG (132513614): tumor necrosis factor ligand superfamily member 5 [K03161]
* 132517895: interleukin 3 [K04736]
* IL5 (132518231): interleukin 5 [K05428]
* IL4 (132518235): interleukin 4 [K05430]
* IL9 (132518255): interleukin 9 [K05432]
* IL13 (132518234): interleukin 13 [K05435]
* IL10 (132515754): interleukin 10 [K05443]
* FCER1G (132511487): high affinity immunoglobulin epsilon receptor subunit gamma [K07983]
* FCER1A (132515903): high affinity immunoglobulin epsilon receptor subunit alpha [K08089]
* 132525144: high affinity immunoglobulin epsilon receptor subunit beta [K08090]
* PRG2 (132525163): bone marrow proteoglycan [K10786]
* EPX (132510754): eosinophil peroxidase [K10788; EC 1.11.1.7]
* 132511116: C-C motif chemokine 11 [K16597]
